# ABC transporters - Arthrobacter caoxuetaonis
KEGG pathway acao02010
Organism: Arthrobacter caoxuetaonis (Prokaryotes > Bacteria > Actinomycetota > Arthrobacter)
Genes are placed on KEGG's reference pathway by orthology. The organism may not use every step.
Class: Environmental Information Processing > Membrane transport

The ATP-binding cassette (ABC) transporters form one of the largest known protein families, and are widespread in bacteria, archaea, and eukaryotes. They couple ATP hydrolysis to active transport of a wide variety of substrates such as ions, sugars, lipids, sterols, peptides, proteins, and drugs. The structure of a prokaryotic ABC transporter usually consists of three components; typically two integral membrane proteins each having six transmembrane segments, two peripheral proteins that bind and hydrolyze ATP, and a periplasmic (or lipoprotein) substrate-binding protein. Many of the genes for the three components form operons as in fact observed in many bacterial and archaeal genomes. On the other hand, in a typical eukaryotic ABC transporter, the membrane spanning protein and the ATP-binding protein are fused, forming a multi-domain protein with the membrane-spanning domain (MSD) and the nucleotide-binding domain (NBD).

Interactions and regulation (reference wiring, genes placed by orthology):
Orthophosphate is linked to the complex of pstB + pstA + pstC + pstS (relation type not given).
L-Glutamine is linked to the complex of NF551_06875 [glnQ] + NF551_06870 [glnH] (relation type not given).
Orthophosphoric monoester is linked to the complex of phnC + phnE + NF551_14870 [phnD] (relation type not given).
Lipopolysaccharide is linked to the complex of NF551_11655 [wzt] + NF551_11660 [wzm] (relation type not given).
Teichoic acid is linked to the complex of NF551_10460 [tagH] + NF551_10465 [tagG] (relation type not given).
Alkanesulfonate is linked to the complex of NF551_00960 [ssuB] + NF551_00950 [ssuC] + NF551_00955 [ssuA] (relation type not given).
Lipo-oligosaccharide is linked to the complex of NF551_04410 [nodI] + NF551_04415 [nodJ]/NF551_04420 [nodJ] (relation type not given).
Hemine is linked to NF551_08800 [hrtB] (relation type not given).
Spermidine/Putrescine is linked to the complex of NF551_03840 [potA]/NF551_04115 [potA]/NF551_05150 [potA] + NF551_04120 [potB]/NF551_05160 [potB] + NF551_04125 [potC]/NF551_05155 [potC] + NF551_04110 [potD]/NF551_05165 [potD] (relation type not given).
Fe3+ is linked to the complex of NF551_07210 [afuC]/NF551_15470 [afuC] + NF551_03835 [afuB]/NF551_07205 [afuB]/NF551_15465 [afuB] + NF551_03845 [afuA]/NF551_07200 [afuA]/NF551_15460 [afuA] (relation type not given).
Molybdate is linked to the complex of NF551_07860 [modC] + NF551_07855 [modB] + modA (relation type not given).
L-Glutamate is linked to the complex of NF551_12130 [gluA] + NF551_12145 [gluD] + NF551_12140 [gluC] + NF551_12135 [gluB] (relation type not given).
Maltose/Maltodextrin is linked to the complex of ugpC + NF551_02710 [malF] + NF551_02705 [malE] (relation type not given).
Betaine/Choline/L-Proline is linked to the complex of NF551_12345 [opuA] + NF551_12335 [opuBD]/NF551_12340 [opuBD] + NF551_12330 [opuC] (relation type not given).
Galactose oligosaccharide/Cyclomaltodextrin/Maltodextrin is linked to the complex of ugpC + NF551_02715 [ganQ] (relation type not given).
L-Valine/L-Leucine/L-Isoleucine is linked to the complex of NF551_04585 [livF]/NF551_11525 [livF] + NF551_04590 [livG]/NF551_11530 [livG] + NF551_04595 [livM]/NF551_11515 [livM] + NF551_04600 [livH]/NF551_11520 [livH] + NF551_04580 [livK]/NF551_11535 [livK] (relation type not given).
Melibiose/Raffinose/Isomaltotriose is linked to ugpC (relation type not given).
Mannitol/D-Sorbitol is linked to the complex of ugpC + NF551_16065 [smoG] + NF551_16070 [smoF] + NF551_16075 [smoE] (relation type not given).
D-Methionine is linked to the complex of NF551_01000 [metN]/NF551_07890 [metN]/NF551_11945 [metN] + NF551_01005 [metI]/NF551_07895 [metI] + NF551_01020 [metQ]/NF551_07885 [metQ]/NF551_11955 [metQ] (relation type not given).
Urea is linked to the complex of urtE + urtD + urtC + urtB + urtA (relation type not given).
Sucrose/Maltose/alpha,alpha-Trehalose is linked to ugpC (relation type not given).
Oligopeptide is linked to the complex of NF551_10835 [oppF]/NF551_12205 [oppF] + NF551_05455 [oppC]/NF551_12210 [oppC] + NF551_12215 [oppB] + NF551_12220 [oppA] (relation type not given).
alpha,alpha-Trehalose/Maltose is linked to the complex of NF551_14340 [thuG]/NF551_15505 [thuG] + NF551_14335 [thuF]/NF551_15500 [thuF] + NF551_14330 [thuE]/NF551_15495 [thuE] (relation type not given).
Glutathione is linked to the complex of NF551_12235 [gsiD] + NF551_12245 [gsiB] (relation type not given).
Cellobiose is linked to the complex of ugpC + NF551_08185 [cebG] + NF551_08190 [cebF] + NF551_08195 [cebE] (relation type not given).
alpha-1,5-L-Arabinobiose/alpha-1,5-L-Arabinotriose/alpha-1,5-L-Arabinotetraose is linked to ugpC (relation type not given).
Chitobiose is linked to ugpC (relation type not given).
Xylobiose is linked to the complex of NF551_03710 [bxlG] + NF551_03715 [bxlF] + NF551_03720 [bxlE] (relation type not given).
Manganese is linked to the complex of NF551_15225 [mntA] + NF551_15230 [mntB] + NF551_15220 [mntC] (relation type not given).
Coelichelin/Fe-enterobactin is linked to the complex of fepB/NF551_14460 [fagD] + NF551_14430 [fepD]/NF551_14940 [fepD] + NF551_14420 [fepC]/NF551_14950 [fepC] + NF551_14425 [fepG]/NF551_14945 [fepG] (relation type not given).
Fe(III)hydroxamate is linked to the complex of NF551_15295 [fhuD] + NF551_15300 [fhuB] + NF551_15290 [fhuC] (relation type not given).
D-Glucose/D-Mannose is linked to ugpC (relation type not given).
Adenosine/Inosine/Uridine is linked to the complex of NF551_04500 [bmpA] + NF551_04515 [nupC] + NF551_04505 [nupA] + NF551_04510 [nupB] (relation type not given).
AI-2/D-Ribose/D-Xylose is linked to the complex of NF551_01655 [rbsA]/NF551_14785 [rbsA]/NF551_15535 [rbsA] + NF551_01650 [rbsC] group (NF551_01650 [rbsC], NF551_10800 [rbsC], NF551_14790 [rbsC], NF551_15540 [rbsC]) + NF551_01660 [rbsB] group (NF551_01660 [rbsB], NF551_10805 [rbsB], NF551_14780 [rbsB], NF551_15530 [rbsB]) (relation type not given).
Biotin is linked to the complex of NF551_08410 [bioN] + NF551_08415 [bioM] + NF551_08420 [bioY] (relation type not given).
D-Fructose is linked to NF551_10795 [frcA] (relation type not given).
Biotin is linked to the complex of NF551_14180 [ecfT] + NF551_08420 [bioY] (relation type not given).
sn-Glycerol 3-phosphate is linked to the complex of NF551_03665 [ugpE] + NF551_03660 [ugpA] + NF551_03670 [ugpB] (relation type not given).

Genes:
NF551_00955: aliphatic sulfonate ABC transporter substrate-binding protein [K15553]
NF551_00950: ABC transporter permease [K15554]
NF551_00960: ABC transporter ATP-binding protein [K15555; EC 7.6.2.14]
modA (NF551_07850): molybdate ABC transporter substrate-binding protein [K02020]
NF551_07855: ABC transporter permease [K02018]
NF551_07860: ABC transporter ATP-binding protein [K02017; EC 7.3.2.5]
NF551_03845: extracellular solute-binding protein [K02012]
NF551_07200: ABC transporter substrate-binding protein [K02012]
NF551_15460: ABC transporter substrate-binding protein [K02012]
NF551_03835: iron ABC transporter permease [K02011]
NF551_07205: iron ABC transporter permease [K02011]
NF551_15465: iron ABC transporter permease [K02011]
NF551_07210: ABC transporter ATP-binding protein [K02010; EC 7.2.2.7]
NF551_15470: ABC transporter ATP-binding protein [K02010; EC 7.2.2.7]
NF551_04110: spermidine/putrescine ABC transporter substrate-binding protein [K11069]
NF551_05165: spermidine/putrescine ABC transporter substrate-binding protein [K11069]
NF551_04125: ABC transporter permease [K11070]
NF551_05155: ABC transporter permease [K11070]
NF551_04120: ABC transporter permease [K11071]
NF551_05160: ABC transporter permease [K11071]
NF551_03840: ABC transporter ATP-binding protein [K11072; EC 7.6.2.11]
NF551_04115: ABC transporter ATP-binding protein [K11072; EC 7.6.2.11]
NF551_05150: ABC transporter ATP-binding protein [K11072; EC 7.6.2.11]
NF551_12330: ABC transporter substrate-binding protein [K05845]
NF551_12335: ABC transporter permease [K05846]
NF551_12340: ABC transporter permease subunit [K05846]
NF551_12345: ATP-binding cassette domain-containing protein [K05847; EC 7.6.2.9]
NF551_02705: maltose ABC transporter substrate-binding protein [K10108]
NF551_02710: ABC transporter permease subunit [K10109]
ugpC (NF551_02525): sn-glycerol-3-phosphate ABC transporter ATP-binding protein UgpC [K10112; EC 7.5.2.-]
ugpC (NF551_14345): sn-glycerol-3-phosphate ABC transporter ATP-binding protein UgpC [K10112; EC 7.5.2.-]
NF551_02715: sugar ABC transporter permease [K15772]
NF551_16075: sugar ABC transporter substrate-binding protein [K10227]
NF551_16070: sugar ABC transporter permease [K10228]
NF551_16065: carbohydrate ABC transporter permease [K10229]
NF551_14330: extracellular solute-binding protein [K10236]
NF551_15495: ABC transporter substrate-binding protein [K10236]
NF551_14335: sugar ABC transporter permease [K10237]
NF551_15500: sugar ABC transporter permease [K10237]
NF551_14340: carbohydrate ABC transporter permease [K10238]
NF551_15505: carbohydrate ABC transporter permease [K10238]
NF551_08195: extracellular solute-binding protein [K10240]
NF551_08190: sugar ABC transporter permease [K10241]
NF551_08185: carbohydrate ABC transporter permease [K10242]
NF551_03720: extracellular solute-binding protein [K17326]
NF551_03715: sugar ABC transporter permease [K17327]
NF551_03710: carbohydrate ABC transporter permease [K17328]
chvE (NF551_03390): sugar ABC transporter substrate-binding protein [K10546]
chvE (NF551_04365): sugar ABC transporter substrate-binding protein [K10546]
gguB (NF551_03400): sugar ABC transporter permease [K10547]
gguB (NF551_04370): sugar ABC transporter permease [K10547]
gguA (NF551_03395): sugar ABC transporter ATP-binding protein [K10548; EC 7.5.2.-]
gguA (NF551_04375): sugar ABC transporter ATP-binding protein [K10548; EC 7.5.2.-]
NF551_04500: BMP family ABC transporter substrate-binding protein [K07335]
NF551_04510: ABC transporter permease [K23535]
NF551_04515: ABC transporter permease [K23536]
NF551_04505: ABC transporter ATP-binding protein [K23537]
NF551_01660: substrate-binding domain-containing protein [K10439]
NF551_10805: substrate-binding domain-containing protein [K10439]
NF551_14780: sugar ABC transporter substrate-binding protein [K10439]
NF551_15530: substrate-binding domain-containing protein [K10439]
NF551_01650: ABC transporter permease [K10440]
NF551_10800: ABC transporter permease [K10440]
NF551_14790: ABC transporter permease [K10440]
NF551_15540: ABC transporter permease [K10440]
NF551_01655: sugar ABC transporter ATP-binding protein [K10441; EC 7.5.2.7]
NF551_14785: sugar ABC transporter ATP-binding protein [K10441; EC 7.5.2.7]
NF551_15535: sugar ABC transporter ATP-binding protein [K10441; EC 7.5.2.7]
NF551_10795: ATP-binding cassette domain-containing protein [K10554]
NF551_03670: ABC transporter substrate-binding protein [K05813]
NF551_03660: sugar ABC transporter permease [K05814]
NF551_03665: carbohydrate ABC transporter permease [K05815]
pstS (NF551_00575): phosphate ABC transporter substrate-binding protein PstS [K02040]
pstS (NF551_16105): phosphate ABC transporter substrate-binding protein PstS [K02040]
pstC (NF551_00580): phosphate ABC transporter permease subunit PstC [K02037]
pstA (NF551_00585): phosphate ABC transporter permease PstA [K02038]
pstB (NF551_00590): phosphate ABC transporter ATP-binding protein PstB [K02036; EC 7.3.2.1]
NF551_14870: phosphate/phosphite/phosphonate ABC transporter substrate-binding protein [K02044]
phnE (NF551_14880): phosphonate ABC transporter, permease protein PhnE [K02042]
phnC (NF551_14875): phosphonate ABC transporter ATP-binding protein [K02041; EC 7.3.2.2]
NF551_06870: amino acid ABC transporter substrate-binding protein/permease [K10036]
NF551_06875: amino acid ABC transporter ATP-binding protein [K10038; EC 7.4.2.1]
NF551_12135: glutamate ABC transporter substrate-binding protein [K10005]
NF551_12140: ABC transporter permease subunit [K10006]
NF551_12145: amino acid ABC transporter permease [K10007]
NF551_12130: amino acid ABC transporter ATP-binding protein [K10008; EC 7.4.2.1]
NF551_04580: ABC transporter substrate-binding protein [K01999]
NF551_11535: substrate-binding domain-containing protein [K01999]
NF551_04600: branched-chain amino acid ABC transporter permease [K01997]
NF551_11520: branched-chain amino acid ABC transporter permease [K01997]
NF551_04595: branched-chain amino acid ABC transporter permease [K01998]
NF551_11515: branched-chain amino acid ABC transporter permease [K01998]
NF551_04590: ABC transporter ATP-binding protein [K01995]
NF551_11530: ABC transporter ATP-binding protein [K01995]
NF551_04585: ABC transporter ATP-binding protein [K01996]
NF551_11525: ABC transporter ATP-binding protein [K01996]
NF551_01020: MetQ/NlpA family ABC transporter substrate-binding protein [K02073]
NF551_07885: MetQ/NlpA family ABC transporter substrate-binding protein [K02073]
NF551_11955: MetQ/NlpA family ABC transporter substrate-binding protein [K02073]
NF551_01005: ABC transporter permease [K02072]
NF551_07895: ABC transporter permease [K02072]
NF551_01000: methionine ABC transporter ATP-binding protein [K02071]
NF551_07890: methionine ABC transporter ATP-binding protein [K02071]
NF551_11945: ATP-binding cassette domain-containing protein [K02071]
urtA (NF551_04005): urea ABC transporter substrate-binding protein [K11959]
urtB (NF551_04000): urea ABC transporter permease subunit UrtB [K11960]
urtC (NF551_03995): urea ABC transporter permease subunit UrtC [K11961]
urtD (NF551_03990): urea ABC transporter ATP-binding protein UrtD [K11962]
urtE (NF551_03985): urea ABC transporter ATP-binding subunit UrtE [K11963]
NF551_12220: ABC transporter substrate-binding protein [K15580]
NF551_12215: ABC transporter permease [K15581]
NF551_05455: ABC transporter permease [K15582]
NF551_12210: ABC transporter permease [K15582]
NF551_10835: ABC transporter ATP-binding protein [K10823]
NF551_12205: ABC transporter ATP-binding protein [K10823]
NF551_12245: ABC transporter family substrate-binding protein [K13889]
NF551_12235: ABC transporter permease [K13891]
fepB (NF551_14935): Fe2+-enterobactin ABC transporter substrate-binding protein [K23185]
NF551_14460: iron-siderophore ABC transporter substrate-binding protein [K25286]
NF551_14430: iron ABC transporter permease [K23186]
NF551_14940: iron ABC transporter permease [K23186]
NF551_14425: iron chelate uptake ABC transporter family permease subunit [K23187]
NF551_14945: iron chelate uptake ABC transporter family permease subunit [K23187]
NF551_14420: ABC transporter ATP-binding protein [K23188; EC 7.2.2.17, 7.2.2.-]
NF551_14950: ABC transporter ATP-binding protein [K23188; EC 7.2.2.17, 7.2.2.-]
NF551_15295: iron-siderophore ABC transporter substrate-binding protein [K23227]
NF551_15300: iron ABC transporter permease [K23228]
NF551_15290: ABC transporter ATP-binding protein [K10829; EC 7.2.2.16]
NF551_15220: metal ABC transporter substrate-binding protein [K11601]
NF551_15230: metal ABC transporter permease [K11602]
NF551_15225: metal ABC transporter ATP-binding protein [K11603; EC 7.2.2.5]
NF551_08420: biotin transporter BioY [K03523]
NF551_08410: energy-coupling factor transporter transmembrane protein EcfT [K16783]
NF551_08415: energy-coupling factor ABC transporter ATP-binding protein [K16784; EC 7.6.2.-]
NF551_14180: energy-coupling factor transporter transmembrane protein EcfT [K16785]
NF551_15170: ABC transporter permease [K11051]
NF551_15175: ABC transporter ATP-binding protein [K11050]
NF551_11660: ABC transporter permease [K09690]
NF551_11655: ABC transporter ATP-binding protein [K09691; EC 7.5.2.14]
NF551_10465: ABC transporter permease [K09692]
NF551_10460: ABC transporter ATP-binding protein [K09693; EC 7.5.2.4]
NF551_04415: ABC transporter permease [K09694]
NF551_04420: ABC transporter permease [K09694]
NF551_04410: ABC transporter ATP-binding protein [K09695]
NF551_08800: ABC transporter permease [K09813]
ftsX (NF551_11485): permease-like cell division protein FtsX [K09811]
ftsE (NF551_11490): cell division ATP-binding protein FtsE [K09812]
NF551_08260: ABC transporter ATP-binding protein/permease [K18887]
NF551_08265: ABC transporter ATP-binding protein/permease [K18888]
cydD (NF551_07055): thiol reductant ABC exporter subunit CydD [K16014]
